Clusters of the STRING functional association network
Organism: Henningerozyma blattae CBS 6284

Mixed, incl. GID complex, and B30.2/SPRY domain: TBLA0A01550, TBLA0A05570, TBLA0A06590, TBLA0A07380, TBLA0A09200, TBLA0B01840, TBLA0B05170, TBLA0B05900, TBLA0B06970, TBLA0B07040, TBLA0B08780, TBLA0B09000, TBLA0C00130, TBLA0C05940, TBLA0E00370, TBLA0E04290, TBLA0F00430, TBLA0F02780, TBLA0G02240, TBLA0G02430, TBLA0I01350, TBLA0J00630, TBLA0J01330, TBLA0J01600
Mixed, incl. Protein Yip1/4-like, and Integral component of Golgi membrane: TBLA0A05570, TBLA0A09200, TBLA0B01840, TBLA0B05170, TBLA0B06970, TBLA0C00130, TBLA0C05940, TBLA0E04290, TBLA0F00430, TBLA0G02240, TBLA0G02430, TBLA0J01330
Protein Yip1/4-like, and Integral component of Golgi membrane: TBLA0A05570, TBLA0B01840, TBLA0C00130, TBLA0C05940, TBLA0F00430, TBLA0G02430, TBLA0J01330
Core mediator complex: TBLA0A02960, TBLA0B08720, TBLA0C00400, TBLA0F02490, TBLA0F02870, TBLA0J00200
GID complex, and B30.2/SPRY domain: TBLA0A01550, TBLA0A06590, TBLA0A07380, TBLA0B05900, TBLA0B07040, TBLA0B08780, TBLA0E00370, TBLA0F02780, TBLA0I01350, TBLA0J01600
GID complex: TBLA0A06590, TBLA0A07380, TBLA0B08780, TBLA0E00370, TBLA0J01600
PQ-loop repeat: TBLA0A03590, TBLA0B03030, TBLA0D04780, TBLA0D05230, TBLA0E03510, TBLA0H01640
Mixed, incl. Endoplasmic reticulum tubular network organization, and Lipid droplet organization: TBLA0A01450, TBLA0A03110, TBLA0A04190, TBLA0A04790, TBLA0B03830, TBLA0B06700, TBLA0B06990, TBLA0B08620, TBLA0B09160, TBLA0C00460, TBLA0C02820, TBLA0C04210, TBLA0D00140, TBLA0D02710, TBLA0D04810, TBLA0D05370, TBLA0E00310, TBLA0E03230, TBLA0E04810, TBLA0F00970, TBLA0F01490, TBLA0F02500, TBLA0F03020, TBLA0F03170, TBLA0F03660, TBLA0G01170, TBLA0G01240, TBLA0H00470, TBLA0I00970, TBLA0I03050, TBLA0J00430
Mixed, incl. Endoplasmic reticulum tubular network organization, and tRNA 2-O-methyltransferase activity: TBLA0A01450, TBLA0B03830, TBLA0B08620, TBLA0C00460, TBLA0C04210, TBLA0D02710, TBLA0E00310, TBLA0E03230, TBLA0E04810, TBLA0F00970, TBLA0F01490, TBLA0F03020, TBLA0G01170, TBLA0G01240, TBLA0H00470, TBLA0I00970
Endoplasmic reticulum tubular network organization, and Xylanase inhibitor N-terminal: TBLA0A01450, TBLA0B03830, TBLA0E03230, TBLA0E04810, TBLA0H00470, TBLA0I00970
tRNA 2-O-methyltransferase activity, and Endoplasmic reticulum tubular network organization: TBLA0B08620, TBLA0C04210, TBLA0D02710, TBLA0G01170, TBLA0G01240
Mixed, incl. Lipid droplet organization, and Inclusion body clearance protein Iml2/Tetratricopeptide repeat protein 39: TBLA0A03110, TBLA0A04190, TBLA0B06700, TBLA0B06990, TBLA0B09160, TBLA0C02820, TBLA0D00140, TBLA0D04810, TBLA0D05370, TBLA0F02500, TBLA0F03660, TBLA0I03050
Lipid droplet formation, and Negative regulation of sphingolipid biosynthetic process: TBLA0A03110, TBLA0B06700, TBLA0B09160, TBLA0D04810, TBLA0F02500, TBLA0I03050
Mixed, incl. TatD related DNase, and AN1-like Zinc finger: TBLA0A05400, TBLA0A06040, TBLA0A08690, TBLA0B02460, TBLA0B03010, TBLA0B03920, TBLA0C05120, TBLA0C05130, TBLA0D00260, TBLA0D05790, TBLA0G02310, TBLA0H00260
Mixed, incl. Protein adenylylation, and Sad1 / UNC-like C-terminal: TBLA0A05400, TBLA0A06040, TBLA0A08690, TBLA0B03010, TBLA0D05790, TBLA0G02310, TBLA0H00260
TatD related DNase, and AN1-like Zinc finger: TBLA0B02460, TBLA0B03920, TBLA0C05120, TBLA0C05130, TBLA0D00260
Glycosyl transferase, family 15, and Golgi phosphoprotein 3-like: TBLA0A00470, TBLA0A00480, TBLA0A02780, TBLA0A06480, TBLA0B01440, TBLA0B01770, TBLA0B03550, TBLA0B04620, TBLA0B04730, TBLA0B06020, TBLA0C00180, TBLA0C06660, TBLA0D05760, TBLA0F03620, TBLA0H03370, TBLA0H03530
Glycosyl transferase, family 15, and Golgi phosphoprotein 3-like: TBLA0A00470, TBLA0A00480, TBLA0A02780, TBLA0A06480, TBLA0B01440, TBLA0B01770, TBLA0B04620, TBLA0B06020, TBLA0C00180, TBLA0C06660, TBLA0H03370
Glycosyl transferase, family 15: TBLA0A00470, TBLA0A06480, TBLA0B01770, TBLA0B04620, TBLA0B06020, TBLA0H03370
Transport of organic anions: TBLA0A01270, TBLA0B07680, TBLA0C05470, TBLA0C05480, TBLA0D00760, TBLA0D00770
